Organism: Maribacter cobaltidurans. Proteins placed by automatic annotation (unreviewed entries).

Sub-pathway: 7,8-diaminononanoate from 8-amino-7-oxononanoate (SAM route)
Step 1 of 1: adenosylmethionine--8-amino-7-oxononanoate transaminase (EC 2.6.1.62). Genes: bioA (CJ263_09670, A0A223V634)
  (8S)-8-amino-7-oxononanoate + S-adenosyl-L-methionine = S-adenosyl-4-methylsulfanyl-2-oxobutanoate + (7R,8S)-7,8-diammoniononanoate [RHEA:16861]

Sub-pathway: biotin from 7,8-diaminononanoate
Step 1 of 2: dethiobiotin synthase (EC 6.3.3.3). Genes: bioD (CJ263_09660, A0A223V579)
  (7R,8S)-7,8-diammoniononanoate + CO2 + ATP = (4R,5S)-dethiobiotin + ADP + phosphate + 3 H(+) [RHEA:15805]
Step 2 of 2: biotin synthase (EC 2.8.1.6). Genes: bioB (CJ263_09680, A0A223VB96)
  (4R,5S)-dethiobiotin + (sulfur carrier)-SH + 2 reduced [2Fe-2S]-[ferredoxin] + 2 S-adenosyl-L-methionine = (sulfur carrier)-H + biotin + 2 5'-deoxyadenosine + 2 L-methionine + 2 oxidized [2Fe-2S]-[ferredoxin] [RHEA:22060]

Pathway: biotin biosynthesis (cofactor biosynthesis) in Maribacter cobaltidurans.
